A KEGG organism pathway
Organism: Leptospirillum ferriphilum ML-04 (Prokaryotes > Bacteria > Nitrospirota > Leptospirillum)
Genes are placed on KEGG's reference pathway by orthology. The organism may not use every step.

## Interactions and regulation (reference wiring, genes placed by orthology)
  Orthophosphate is linked to the complex of LFML04_2251 [pstB] + LFML04_2252 [pstA] + LFML04_2254 [pstC] + pstS-1/pstS1/LFML04_2456 [pstS] (relation type not given).
  Lipopolysaccharide is linked to the complex of LFML04_1800 [wzt] + rfbD (relation type not given).
  Lipoprotein is linked to the complex of LFML04_1270 [lolD] + LFML04_1271 [lolC_E_F] (relation type not given).
  Lipopolysaccharide is linked to the complex of LFML04_1137 [lptB] + LFML04_1276 [lptG] + LFML04_1277 [lptF] (relation type not given).
  Oligopeptide is linked to the complex of LFML04_0359 [oppC] + LFML04_0360 [oppB] + LFML04_1371 [oppA] (relation type not given).
  Phospholipid is linked to the complex of LFML04_2346 [mlaF]/LFML04_1383 [mlaF]/LFML04_0899 [mlaF] + LFML04_1382 [mlaE]/LFML04_2347 [mlaE]/LFML04_0898 [mlaE] + LFML04_1384 [mlaD]/LFML04_2345 [mlaD]/LFML04_0900 [mlaD] (relation type not given).

## Genes
  LFML04_1384: putative ABC transporter [K02067]
  LFML04_2345: putative ABC transporter [K02067]
  LFML04_0900: putative mammalian cell entry related domain protein [K02067]
  LFML04_1382: putative ABC transporter, permease protein [K02066]
  LFML04_2347: putative integral membrane protein [K02066]
  LFML04_0898: putative ABC transporter, permease [K02066]
  LFML04_2346: ABC transporter ATP-binding protein [K02065]
  LFML04_1383: putative ABC transporter [K02065]
  LFML04_0899: ABC transporter, ATP-binding protein [K02065]
  pstS-1 (LFML04_2514): ABC-type phosphate transport system, periplasmic component [K02040]
  pstS1 (LFML04_2255): ABC-type phosphate transport system, periplasmic component [K02040]
  LFML04_2456: periplasmic phosphate binding protein [K02040]
  LFML04_2254: ABC-type phosphate transport system, permease component,pstC [K02037]
  LFML04_2252: ABC-type phosphate transport system, permease component,pstA [K02038]
  LFML04_2251: ABC-type phosphate transport system, ATPase component [K02036; EC 7.3.2.1]
  LFML04_1371: putative oligopeptide ABC transporter [K15580]
  LFML04_0360: putative oligopeptide ABC transporter [K15581]
  LFML04_0359: putative oligopeptide ABC transporter,permease protein oppC [K15582]
  rfbD (LFML04_1801): ABC-type polysaccharide/polyol phosphate export system, permease component [K09690]
  LFML04_1800: ABC-type polysaccharide/polyol phosphate transport system, ATPase component [K09691; EC 7.5.2.14]
  LFML04_1271: Lipoprotein releasing system, transmembrane protein, LolC/E family [K09808]
  LFML04_1270: putative ABC transporter, ATP-binding protein [K09810; EC 7.6.2.-]
  LFML04_1277: putative permease, YjgP/YjgQ family [K07091]
  LFML04_1276: putative permease, YjgP/YjgQ family [K11720]
  LFML04_1137: ABC transporter, ATP-binding protein [K06861; EC 7.5.2.5]
  LFML04_1226: ABC-type multidrug transport system, ATPase and permease component [K11085; EC 7.5.2.6]

Name of this pathway: ABC transporters - Leptospirillum ferriphilum ML-04
KEGG pathway lfi02010
Class: Environmental Information Processing > Membrane transport
